A KEGG organism pathway
Organism: Planctomyces sp. SH-PL62 (Prokaryotes > Bacteria > Planctomycetota > Planctomyces)
Projected from a reference pathway through KEGG orthologs, so not all of it need apply to this organism.

[Reaction sequence 1 (genes listed for only part of it)]
(1) Chorismate => 3-[(1-Carboxyvinyl)oxy]benzoate. Chorismate <=> 3-[(1-Carboxyvinyl)oxy]benzoate + H2O (R10666, EC 4.2.1.151). Catalysed by chorismate dehydratase: mqnA (VT85_13685).
(2) 3-[(1-Carboxyvinyl)oxy]benzoate => 6-Amino-6-deoxyfutalosine. S-Adenosyl-L-methionine + 3-[(1-Carboxyvinyl)oxy]benzoate + H2O <=> 6-Amino-6-deoxyfutalosine + L-Methionine + HCO3- (R10667, EC 2.5.1.120). Catalysed by aminodeoxyfutalosine synthase: mqnE_2 (VT85_20755).
(3) 6-Amino-6-deoxyfutalosine => Futalosine. 6-Amino-6-deoxyfutalosine + H2O <=> Futalosine + Ammonia (R10695, EC 3.5.4.40). Catalysed by aminodeoxyfutalosine deaminase: VT85_13665.
(4) Futalosine => Dehypoxanthine futalosine. Reaction R08587. No gene is listed for this step.
(5) Dehypoxanthine futalosine => Cyclic dehypoxanthine futalosine. Dehypoxanthine futalosine + S-Adenosyl-L-methionine <=> Cyclic dehypoxanthine futalosine + 5'-Deoxyadenosine + L-Methionine (R08588, EC 1.21.98.1). Catalysed by cyclic dehypoxanthinyl futalosine synthase: mqnE_1 (VT85_13680).
(6) Cyclic dehypoxanthine futalosine => 1,4-Dihydroxy-6-naphthoate. Cyclic dehypoxanthine futalosine <=> 1,4-Dihydroxy-6-naphthoate + Glycerone (R08589, EC 4.1.99.29). Catalysed by 5,8-dihydroxy-2-naphthoate synthase: mqnD (VT85_21025).

[Further reactions]
(1R,6R)-6-Hydroxy-2-succinylcyclohexa-2,4-diene-1-carboxylate => 2-Succinylbenzoate. 2-Succinylbenzoate + H2O <=> (1R,6R)-6-Hydroxy-2-succinylcyclohexa-2,4-diene-1-carboxylate (R04031, EC 4.2.1.113). Catalysed by o-succinylbenzoate synthase: menC_1 (VT85_19040), menC_2 (VT85_24090).
4-Hydroxybenzoate + all-trans-Polyprenyl diphosphate => 4-Hydroxy-3-polyprenylbenzoate. all-trans-Polyprenyl diphosphate + 4-Hydroxybenzoate <=> 4-Hydroxy-3-polyprenylbenzoate + Diphosphate (R05000, EC 2.5.1.39). Catalysed by 4-hydroxybenzoate polyprenyltransferase: ubiA (VT85_20760).
2-Methoxy-6-all-trans-polyprenyl-1,4-benzoquinol => 5-Methoxy-2-methyl-3-(all-trans-polyprenyl)benzene-1,4-diol. S-Adenosyl-L-methionine + 2-Methoxy-6-all-trans-polyprenyl-1,4-benzoquinol <=> S-Adenosyl-L-homocysteine + 5-Methoxy-2-methyl-3-(all-trans-polyprenyl)benzene-1,4-diol (R09737, EC 2.1.1.201). Catalysed by demethylmenaquinone methyltransferase / 2-methoxy-6-polyprenyl-1,4-benzoquinol methylase: ubiE_7 (VT85_20770).
Demethylmenaquinol => Menaquinol. Demethylmenaquinol + S-Adenosyl-L-methionine <=> Menaquinol + S-Adenosyl-L-homocysteine (R09736, EC 2.1.1.163). Catalysed by demethylmenaquinone methyltransferase / 2-methoxy-6-polyprenyl-1,4-benzoquinol methylase: ubiE_7.
4-Hydroxy-3-polyprenylbenzoate => 2-Polyprenylphenol. 2-Polyprenylphenol + CO2 <=> 4-Hydroxy-3-polyprenylbenzoate (R04985, EC 4.1.1.98). Catalysed by 4-hydroxy-3-polyprenylbenzoate decarboxylase: VT85_20325; flavin prenyltransferase: ubiX (VT85_04470).
2-Polyprenyl-6-methoxy-1,4-benzoquinone + S-Adenosyl-L-methionine <=> 2-Polyprenyl-3-methyl-6-methoxy-1,4-benzoquinone + S-Adenosyl-L-homocysteine (R08774). Catalysed by demethylmenaquinone methyltransferase / 2-methoxy-6-polyprenyl-1,4-benzoquinol methylase: ubiE_7.

The pathway described above: Ubiquinone and other terpenoid-quinone biosynthesis - Planctomyces sp. SH-PL62
KEGG pathway plh00130
Class: Metabolism > Metabolism of cofactors and vitamins
